Organism: Paradesulfovibrio bizertensis SY-1, genome GCF_021391355.1 (Thermodesulfobacteriota); 11 of 16 orthologous groups of one pathway present.

- RsmA, 16S rRNA A1518 and A1519 N6-dimethyltransferase RsmA/KsgA/DIM1 (COG0030; EC 2.1.1.182): LWC08_RS04890 (WP_233814811.1, 270 aa)
- RsmB, 16S rRNA C967 or C1407 C5-methylase, RsmB/RsmF family (COG0144; EC 2.1.1.176): LWC08_RS11740 (WP_233813311.1, 431 aa), LWC08_RS12250 (WP_078685285.1, 443 aa)
- RsmD, 16S rRNA G966 N2-methylase RsmD (COG0742; EC 2.1.1.171): LWC08_RS03285 (WP_078685967.1, 192 aa)
- RsmE, 16S rRNA U1498 N3-methylase RsmE (COG1385; EC 2.1.1.193): LWC08_RS04405 (WP_078684787.1, 245 aa)
- RsmG, 16S rRNA G527 N7-methylase RsmG (COG0357; EC 2.1.1.170): LWC08_RS07305 (WP_233815249.1, 217 aa)
- RmsH, 16S rRNA C1402 N4-methylase RsmH (COG0275; EC 2.1.1.199): LWC08_RS09275 (WP_144012561.1, 327 aa)
- RsmI, 16S rRNA C1402 (ribose-2'-O) methylase RsmI (COG0313; EC 2.1.1.198): LWC08_RS14465 (WP_078683669.1, 283 aa)
- RimM, 16S rRNA maturation factor RimM (COG0806): LWC08_RS14440 (WP_233813718.1, 226 aa)
- RsuA, 16S rRNA U516 or 23S rRNA U2605 pseudouridylate synthase RsuA (COG1187; EC 5.4.99.19): LWC08_RS04725 (WP_233814785.1, 379 aa)
- YbeY, 16S rRNA maturation RNase YbeY (COG0319): LWC08_RS00410 (WP_233813896.1, 184 aa)
- RlmE, 16S rRNA U1369 methylase RlmE/FtsJ (COG0293): LWC08_RS00115 (WP_078683773.1, 201 aa)
Not found in this genome: RsmC (COG2813), IMP4 (COG2136), Nop10 (COG2260), Tsr3 (COG2042), GAR1 (COG3277)

Pathway or system: 16S rRNA modification.
